Organism: Acetobacterium woodii DSM 1030, genome GCF_000247605.1 (Clostridia); 10 of 11 orthologous groups of one pathway present.

- PrsA, Phosphoribosylpyrophosphate synthetase (COG0462; EC 2.7.6.1): AWO_RS15395 (WP_041669130.1, 319 aa)
- HisG, ATP phosphoribosyltransferase (COG0040; EC 2.4.2.17): AWO_RS11440 (WP_014356594.1, 206 aa)
- HisI2, Phosphoribosyl-ATP pyrophosphohydrolase (COG0140; EC 3.6.1.31): AWO_RS11475 (WP_014356601.1, 206 aa)
- HisI1, Phosphoribosyl-AMP cyclohydrolase (COG0139; EC 3.5.4.19): AWO_RS11475 (WP_014356601.1, 206 aa)
- HisA, Phosphoribosylformimino-5-aminoimidazole carboxamide ribonucleotide (ProFAR) isomerase (COG0106; EC 5.3.1.16): AWO_RS11465 (WP_014356599.1, 240 aa)
- HisF, Imidazole glycerol-phosphate, synthase subunit (COG0107; EC 4.3.2.10): AWO_RS11470 (WP_014356600.1, 252 aa)
- HisH, Imidazole glycerol-phosphate synthase, glutamine amidotransferase subunit (COG0118; EC 4.3.2.10): AWO_RS11460 (WP_014356598.1, 202 aa)
- HisB2, Imidazole glycerol-phosphate dehydratase (COG0131; EC 4.2.1.19): AWO_RS11455 (WP_041668788.1, 195 aa)
- HIS2, Histidinol phosphatase, PHP family (COG1387; EC 3.1.3.15): AWO_RS07075 (WP_014355761.1, 283 aa), AWO_RS12995 (WP_014356883.1, 251 aa), AWO_RS13870 (WP_041669011.1, 243 aa)
- HisD, Histidinol dehydrogenase (COG0141; EC 1.1.1.23): AWO_RS11445 (WP_014356595.1, 426 aa)
Not found in this genome: HisB1/GmhB (COG0241)

Pathway or system: Histidine biosynthesis.
